Pathway: Cationic antimicrobial peptide (CAMP) resistance - Lapidilactobacillus dextrinicus
KEGG pathway ldx01503
Organism: Lapidilactobacillus dextrinicus (Prokaryotes > Bacteria > Bacilli > Lapidilactobacillus)
Projected from a reference pathway through KEGG orthologs, so not all of it need apply to this organism.
Only part of this genome's gene assignments is listed here.
Class: Human Diseases > Drug resistance: antimicrobial

Interactions and regulation (reference wiring, genes placed by orthology)
  dltD binds dltB.
  dltC binds D-Alanine.

Genes
  LH506_04985: SH3 domain-containing protein [K01448; EC 3.5.1.28]
  dltA (LH506_00510): D-alanine--poly(phosphoribitol) ligase subunit DltA [K03367; EC 6.1.1.13]
  dltB (LH506_00505): membrane protein involved in D-alanine export [K03739]
  dltD (LH506_00495): D-alanine transfer protein [K03740]
  LH506_08870: PDZ domain-containing protein [K04771; EC 3.4.21.107]
  dltC (LH506_00500): D-alanine--poly(phosphoribitol) ligase subunit DltC [K14188; EC 6.1.1.13]
